One subsystem of EMBL GEMs Gracilimonas tropica DSM 19535, a genome-scale metabolic model of Gracilimonas tropica DSM 19535: 120 reactions and 17 genes.
The model file names no subsystems; reactions are grouped by the subsystem or pathway that their identifiers have in BiGG, VMH, KEGG or MetaCyc, so a group may be only a fragment of its pathway.

- Dodecanoyl-ACP (n-C12:0ACP) + H+ + Phosphate -> Acyl carrier protein + Dodecanoly-phosphate (n-C12:0) in the cytosol. Acyl-(acyl carrier protein):phosphate acyltransferase (C12:0), encoded by WP_020403111.1.
- Dodecanoly-phosphate (n-C12:0) + Glycerol 3-phosphate -> 1-dodecanoyl-sn-glycerol 3-phosphate + H+ + Phosphate in the cytosol. Acyl-phosphate:glycerol-3-phosphate acyltransferase (C12:0), encoded by WP_020404530.1.
- 1-dodecanoyl-sn-glycerol 3-phosphate + Dodecanoyl-ACP (n-C12:0ACP) -> Acyl carrier protein + 1,2-didodecanoyl-sn-glycerol 3-phosphate in the cytosol. 1-tetradecanoyl-sn-glycerol 3-phosphate O-acyltransferase (n-C12:0) (EC 2.3.1.51), encoded by WP_020404769.1 or WP_083909881.1.
- CTP + H+ + 1,2-didodecanoyl-sn-glycerol 3-phosphate -> CDP-1,2-didodecanoylglycerol + Diphosphate in the cytosol. CDP-diacylglycerol synthetase (n-C12:0) (EC 2.7.7.41), encoded by WP_020403929.1.
- CDP-1,2-didodecanoylglycerol + Glycerol 3-phosphate -> CMP + H+ + Phosphatidylglycerophosphate (didodecanoyl, n-C12:0) in the cytosol. Phosphatidylglycerol synthase (n-C12:0) (EC 2.7.8.5), encoded by WP_083909849.1.
- H2O + Phosphatidylglycerophosphate (didodecanoyl, n-C12:0) -> Phosphatidylglycerol (didodecanoyl, n-C12:0) + Phosphate in the cytosol. Phosphatidylglycerol phosphate phosphatase (n-C14:0) (EC 3.1.3.27), encoded by WP_020402021.1.
- CDP-1,2-didodecanoylglycerol + L-Serine -> CMP + H+ + Phosphatidylserine (didodecanoyl, n-C12:0) in the cytosol. Phosphatidylserine syntase (n-C12:0) (EC 2.7.8.8), encoded by WP_020402886.1.
- H+ + Phosphatidylserine (didodecanoyl, n-C12:0) -> CO2 + Phosphatidylethanolamine (didodecanoyl, n-C12:0) in the cytosol. Phosphatidylserine decarboxylase (n-C12:0) (EC 4.1.1.65), encoded by WP_020402885.1.
- Dodecanoly-phosphate (n-C12:0) + H2O -> Dodecanoate (n-C12:0) + 2 H+ + Phosphate in the cytosol. Acylphosphatase (C12:0), encoded by WP_020401856.1.
- H+ + Myristoyl-ACP (n-C14:0ACP) + Phosphate -> Acyl carrier protein + Tetradecanoyl-phosphate (n-C14:0) in the cytosol. Acyl-(acyl carrier protein):phosphate acyltransferase (C14:0), encoded by WP_020403111.1.
- Glycerol 3-phosphate + Tetradecanoyl-phosphate (n-C14:0) -> 1-tetradecanoyl-sn-glycerol 3-phosphate + H+ + Phosphate in the cytosol. Acyl-phosphate:glycerol-3-phosphate acyltransferase (C14:0), encoded by WP_020404530.1.
- 1-tetradecanoyl-sn-glycerol 3-phosphate + Myristoyl-ACP (n-C14:0ACP) -> Acyl carrier protein + 1,2-ditetradecanoyl-sn-glycerol 3-phosphate in the cytosol. 1-tetradecanoyl-sn-glycerol 3-phosphate O-acyltransferase (n-C14:0) (EC 2.3.1.51), encoded by WP_020404769.1 or WP_083909881.1.
- CTP + H+ + 1,2-ditetradecanoyl-sn-glycerol 3-phosphate -> CDP-1,2-ditetradecanoylglycerol + Diphosphate in the cytosol. CDP-diacylglycerol synthetase (n-C14:0) (EC 2.7.7.41), encoded by WP_020403929.1.
- CDP-1,2-ditetradecanoylglycerol + Glycerol 3-phosphate -> CMP + H+ + Phosphatidylglycerophosphate (ditetradecanoyl, n-C14:0) in the cytosol. Phosphatidylglycerol synthase (n-C14:0), encoded by WP_083909849.1.
- H2O + Phosphatidylglycerophosphate (ditetradecanoyl, n-C14:0) -> Phosphatidylglycerol (ditetradecanoyl, n-C14:0) + Phosphate in the cytosol. Phosphatidylglycerol phosphate phosphatase (n-C14:0), encoded by WP_020402021.1.
- CDP-1,2-ditetradecanoylglycerol + L-Serine -> CMP + H+ + Phosphatidylserine (ditetradecanoyl, n-C14:0) in the cytosol. Phosphatidylserine syntase (n-C14:0), encoded by WP_020402886.1.
- H+ + Phosphatidylserine (ditetradecanoyl, n-C14:0) -> CO2 + Phosphatidylethanolamine (ditetradecanoyl, n-C14:0) in the cytosol. Phosphatidylserine decarboxylase (n-C14:0), encoded by WP_020402885.1.
- H2O + Tetradecanoyl-phosphate (n-C14:0) -> 2 H+ + Phosphate + Tetradecanoate (n-C14:0) in the cytosol. Acylphosphatase (C14:0), encoded by WP_020401856.1.
- H+ + Phosphate + Cis-tetradec-7-enoyl-[acyl-carrier protein] (n-C14:1) -> Acyl carrier protein + Tetradecanoyl-phosphate (n-C14:1) in the cytosol. Acyl-(acyl carrier protein):phosphate acyltransferase (C14:1), encoded by WP_020403111.1.
- Glycerol 3-phosphate + Tetradecanoyl-phosphate (n-C14:1) -> 1-tetradec-7-enoyl-sn-glycerol 3-phosphate + H+ + Phosphate in the cytosol. Acyl-phosphate:glycerol-3-phosphate acyltransferase (C14:1), encoded by WP_020404530.1.
- 1-tetradec-7-enoyl-sn-glycerol 3-phosphate + Cis-tetradec-7-enoyl-[acyl-carrier protein] (n-C14:1) -> Acyl carrier protein + 1,2-ditetradec-7-enoyl-sn-glycerol 3-phosphate in the cytosol. 1-tetradec-7-enoyl-sn-glycerol 3-phosphate O-acyltransferase (n-C14:1) (EC 2.3.1.51), encoded by WP_020404769.1.
- CTP + H+ + 1,2-ditetradec-7-enoyl-sn-glycerol 3-phosphate -> CDP-1,2-ditetradec-7-enoylglycerol + Diphosphate in the cytosol. CDP-diacylglycerol synthetase (n-C14:1) (EC 2.7.7.41), no gene assigned.
- CDP-1,2-ditetradec-7-enoylglycerol + Glycerol 3-phosphate -> CMP + H+ + Phosphatidylglycerophosphate (ditetradec-7-enoyl, n-C14:1) in the cytosol. Phosphatidylglycerol synthase (n-C14:1), encoded by WP_083909849.1.
- H2O + Phosphatidylglycerophosphate (ditetradec-7-enoyl, n-C14:1) -> Phosphatidylglycerol (ditetradec-7-enoyl, n-C14:1) + Phosphate in the cytosol. Phosphatidylglycerol phosphate phosphatase (n-C14:1), encoded by WP_020402021.1.
- CDP-1,2-ditetradec-7-enoylglycerol + L-Serine -> CMP + H+ + Phosphatidylserine (ditetradec-7-enoyl, n-C14:1) in the cytosol. Phosphatidylserine syntase (n-C14:1), encoded by WP_020402886.1.
- H+ + Phosphatidylserine (ditetradec-7-enoyl, n-C14:1) -> CO2 + Phosphatidylethanolamine (ditetradec-7-enoyl, n-C14:1) in the cytosol. Phosphatidylserine decarboxylase (n-C14:1), encoded by WP_020402885.1.
- H+ + Palmitoyl-ACP (n-C16:0ACP) + Phosphate -> Acyl carrier protein + Hexadecanoyl-phosphate (n-C16:0) in the cytosol. Acyl-(acyl carrier protein):phosphate acyltransferase (C16:0), encoded by WP_020403111.1.
- Glycerol 3-phosphate + Hexadecanoyl-phosphate (n-C16:0) -> 1-hexadecanoyl-sn-glycerol 3-phosphate + H+ + Phosphate in the cytosol. Acyl-phosphate:glycerol-3-phosphate acyltransferase (C16:0), encoded by WP_020404530.1.
- 1-hexadecanoyl-sn-glycerol 3-phosphate + Palmitoyl-ACP (n-C16:0ACP) -> Acyl carrier protein + 1,2-dihexadecanoyl-sn-glycerol 3-phosphate in the cytosol. 1-hexadecanoyl-sn-glycerol 3-phosphate O-acyltransferase (n-C16:0) (EC 2.3.1.51), encoded by WP_020403666.1 or WP_020404769.1 or WP_083909881.1.
- CTP + H+ + 1,2-dihexadecanoyl-sn-glycerol 3-phosphate -> CDP-1,2-dihexadecanoylglycerol + Diphosphate in the cytosol. CDP-diacylglycerol synthetase (n-C16:0) (EC 2.7.7.41), encoded by WP_020403929.1.
- CDP-1,2-dihexadecanoylglycerol + Glycerol 3-phosphate -> CMP + H+ + Phosphatidylglycerophosphate (dihexadecanoyl, n-C16:0) in the cytosol. Phosphatidylglycerol synthase (n-C16:0) (EC 2.7.8.5), encoded by WP_020403586.1 or WP_083909849.1.
- H2O + Phosphatidylglycerophosphate (dihexadecanoyl, n-C16:0) -> Phosphatidylglycerol (dihexadecanoyl, n-C16:0) + Phosphate in the cytosol. Phosphatidylglycerol phosphate phosphatase (n-C16:0) (EC 3.1.3.27), encoded by WP_020402021.1.
- CDP-1,2-dihexadecanoylglycerol + L-Serine -> CMP + H+ + Phosphatidylserine (dihexadecanoyl, n-C16:0) in the cytosol. Phosphatidylserine syntase (n-C16:0) (EC 2.7.8.8), encoded by WP_020402886.1.
- H+ + Phosphatidylserine (dihexadecanoyl, n-C16:0) -> CO2 + Phosphatidylethanolamine (dihexadecanoyl, n-C16:0) in the cytosol. Phosphatidylserine decarboxylase (n-C16:0) (EC 4.1.1.65), encoded by WP_020402885.1.
- H2O + Hexadecanoyl-phosphate (n-C16:0) -> 2 H+ + Hexadecanoate (n-C16:0) + Phosphate in the cytosol. Acylphosphatase (C16:0), encoded by WP_020401856.1.
- H+ + Cis-hexadec-9-enoyl-[acyl-carrier protein] (n-C16:1) + Phosphate -> Acyl carrier protein + Hexadecanoyl-phosphate (n-C16:1) in the cytosol. Acyl-(acyl carrier protein):phosphate acyltransferase (C16:1), encoded by WP_020403111.1.
- Glycerol 3-phosphate + Hexadecanoyl-phosphate (n-C16:1) -> 1-hexadec-9-enoyl-sn-glycerol 3-phosphate + H+ + Phosphate in the cytosol. Acyl-phosphate:glycerol-3-phosphate acyltransferase (C16:1), encoded by WP_020404530.1.
- 1-hexadec-9-enoyl-sn-glycerol 3-phosphate + Cis-hexadec-9-enoyl-[acyl-carrier protein] (n-C16:1) -> Acyl carrier protein + 1,2-dihexadec-9-enoyl-sn-glycerol 3-phosphate in the cytosol. 1-hexadec-7-enoyl-sn-glycerol 3-phosphate O-acyltransferase (n-C16:1) (EC 2.3.1.51), encoded by WP_020404769.1 or WP_083909881.1.
- CTP + H+ + 1,2-dihexadec-9-enoyl-sn-glycerol 3-phosphate -> CDP-1,2-dihexadec-9-enoylglycerol + Diphosphate in the cytosol. CDP-diacylglycerol synthetase (n-C16:1) (EC 2.7.7.41), encoded by WP_020403929.1.
- CDP-1,2-dihexadec-9-enoylglycerol + Glycerol 3-phosphate -> CMP + H+ + Phosphatidylglycerophosphate (dihexadec-9-enoyl, n-C16:1) in the cytosol. Phosphatidylglycerol synthase (n-C16:1) (EC 2.7.8.5), encoded by WP_083909849.1.
- H2O + Phosphatidylglycerophosphate (dihexadec-9-enoyl, n-C16:1) -> Phosphatidylglycerol (dihexadec-9-enoyl, n-C16:1) + Phosphate in the cytosol. Phosphatidylglycerol phosphate phosphatase (n-C16:1) (EC 3.1.3.27), encoded by WP_020402021.1.
- CDP-1,2-dihexadec-9-enoylglycerol + L-Serine -> CMP + H+ + Phosphatidylserine (dihexadec-9-enoyl, n-C16:1) in the cytosol. Phosphatidylserine syntase (n-C16:1) (EC 2.7.8.8), encoded by WP_020402886.1.
- H+ + Phosphatidylserine (dihexadec-9-enoyl, n-C16:1) -> CO2 + Phosphatidylethanolamine (dihexadec-9enoyl, n-C16:1) in the cytosol. Phosphatidylserine decarboxylase (n-C16:1) (EC 4.1.1.65), encoded by WP_020402885.1.
- H2O + Hexadecanoyl-phosphate (n-C16:1) -> 2 H+ + Hexadecenoate (n-C16:1) + Phosphate in the cytosol. Acylphosphatase (C16:1), encoded by WP_020401856.1.
- H+ + Octadecanoyl-ACP (n-C18:0ACP) + Phosphate -> Acyl carrier protein + Octadecanoyl-phosphate (n-C18:0) in the cytosol. Acyl-(acyl carrier protein):phosphate acyltransferase (C18:0), encoded by WP_020403111.1.
- Glycerol 3-phosphate + Octadecanoyl-phosphate (n-C18:0) -> 1-octadecanoyl-sn-glycerol 3-phosphate + H+ + Phosphate in the cytosol. Acyl-phosphate:glycerol-3-phosphate acyltransferase (C18:0), encoded by WP_020404530.1.
- 1-octadecanoyl-sn-glycerol 3-phosphate + Octadecanoyl-ACP (n-C18:0ACP) -> Acyl carrier protein + 1,2-dioctadecanoyl-sn-glycerol 3-phosphate in the cytosol. 1-octadecanoyl-sn-glycerol 3-phosphate O-acyltransferase (n-C18:0) (EC 2.3.1.51), encoded by WP_020404769.1 or WP_083909881.1.
- CTP + H+ + 1,2-dioctadecanoyl-sn-glycerol 3-phosphate -> CDP-1,2-dioctadecanoylglycerol + Diphosphate in the cytosol. CDP-diacylglycerol synthetase (n-C18:0) (EC 2.7.7.41), encoded by WP_020403929.1.
- CDP-1,2-dioctadecanoylglycerol + Glycerol 3-phosphate -> CMP + H+ + Phosphatidylglycerophosphate (dioctadecanoyl, n-C18:0) in the cytosol. Phosphatidylglycerol synthase (n-C18:0) (EC 2.7.8.5), encoded by WP_083909849.1.
- H2O + Phosphatidylglycerophosphate (dioctadecanoyl, n-C18:0) -> Phosphatidylglycerol (dioctadecanoyl, n-C18:0) + Phosphate in the cytosol. Phosphatidylglycerol phosphate phosphatase (n-C18:0) (EC 3.1.3.27), encoded by WP_020402021.1.
- CDP-1,2-dioctadecanoylglycerol + L-Serine -> CMP + H+ + Phosphatidylserine (dioctadecanoyl, n-C18:0) in the cytosol. Phosphatidylserine syntase (n-C18:0) (EC 2.7.8.8), encoded by WP_020402886.1.
- H+ + Phosphatidylserine (dioctadecanoyl, n-C18:0) -> CO2 + Phosphatidylethanolamine (dioctadecanoyl, n-C18:0) in the cytosol. Phosphatidylserine decarboxylase (n-C18:0) (EC 4.1.1.65), encoded by WP_020402885.1.
- H2O + Octadecanoyl-phosphate (n-C18:0) -> 2 H+ + Octadecanoate (n-C18:0) + Phosphate in the cytosol. Acylphosphatase (C18:0), encoded by WP_020401856.1.
- H+ + Cis-octadec-11-enoyl-[acyl-carrier protein] (n-C18:1) + Phosphate -> Acyl carrier protein + Octadecanoyl-phosphate (n-C18:1) in the cytosol. Acyl-(acyl carrier protein):phosphate acyltransferase (C18:1), encoded by WP_020403111.1.
- Glycerol 3-phosphate + Octadecanoyl-phosphate (n-C18:1) -> 1-octadec-11-enoyl-sn-glycerol 3-phosphate + H+ + Phosphate in the cytosol. Acyl-phosphate:glycerol-3-phosphate acyltransferase (C18:1), encoded by WP_020404530.1.
- 1-octadec-11-enoyl-sn-glycerol 3-phosphate + Cis-octadec-11-enoyl-[acyl-carrier protein] (n-C18:1) -> Acyl carrier protein + 1,2-dioctadec-11-enoyl-sn-glycerol 3-phosphate in the cytosol. 1-octadec-7-enoyl-sn-glycerol 3-phosphate O-acyltransferase (n-C18:1) (EC 2.3.1.51), encoded by WP_020404769.1 or WP_083909881.1.
- CTP + H+ + 1,2-dioctadec-11-enoyl-sn-glycerol 3-phosphate -> CDP-1,2-dioctadec-11-enoylglycerol + Diphosphate in the cytosol. CDP-diacylglycerol synthetase (n-C18:1) (EC 2.7.7.41), encoded by WP_020403929.1.
- CDP-1,2-dioctadec-11-enoylglycerol + Glycerol 3-phosphate -> CMP + H+ + Phosphatidylglycerophosphate (dioctadec-11-enoyl, n-C18:1) in the cytosol. Phosphatidylglycerol synthase (n-C18:1) (EC 2.7.8.5), encoded by WP_083909849.1.
- H2O + Phosphatidylglycerophosphate (dioctadec-11-enoyl, n-C18:1) -> Phosphatidylglycerol (dioctadec-11-enoyl, n-C18:1) + Phosphate in the cytosol. Phosphatidylglycerol phosphate phosphatase (n-C18:1) (EC 3.1.3.27), encoded by WP_020402021.1.
- CDP-1,2-dioctadec-11-enoylglycerol + L-Serine -> CMP + H+ + Phosphatidylserine (dioctadec-11-enoyl, n-C18:1) in the cytosol. Phosphatidylserine syntase (n-C18:1) (EC 2.7.8.8), encoded by WP_020402886.1.
- H+ + Phosphatidylserine (dioctadec-11-enoyl, n-C18:1) -> CO2 + Phosphatidylethanolamine (dioctadec-11-enoyl, n-C18:1) in the cytosol. Phosphatidylserine decarboxylase (n-C18:1) (EC 4.1.1.65), encoded by WP_020402885.1.
- H2O + Octadecanoyl-phosphate (n-C18:1) -> 2 H+ + Octadecenoate (n-C18:1) + Phosphate in the cytosol. Acylphosphatase (C18:1), encoded by WP_020401856.1.
- Sn-Glycero-3-phosphoethanolamine + H2O -> Ethanolamine + Glycerol 3-phosphate + H+ in the cytosol. Glycerophosphodiester phosphodiesterase (Glycerophosphoethanolamine) (EC 3.1.4.46), encoded by WP_020401917.1 or WP_051069680.1.
- Dodecanoyl-ACP (n-C12:0ACP) + Glycerol 3-phosphate -> 1-dodecanoyl-sn-glycerol 3-phosphate + Acyl carrier protein in the cytosol. Glycerol-3-phosphate acyltransferase (C12:0) (EC 2.3.1.15), encoded by WP_020403111.1.
- Glycerol 3-phosphate + Myristoyl-ACP (n-C14:0ACP) -> 1-tetradecanoyl-sn-glycerol 3-phosphate + Acyl carrier protein in the cytosol. Glycerol-3-phosphate acyltransferase (C14:0) (EC 2.3.1.15), encoded by WP_020403111.1.
- Glycerol 3-phosphate + Palmitoyl-ACP (n-C16:0ACP) -> 1-hexadecanoyl-sn-glycerol 3-phosphate + Acyl carrier protein in the cytosol. Glycerol-3-phosphate acyltransferase (C16:0) (EC 2.3.1.15), encoded by WP_020403111.1.
- Glycerol 3-phosphate + Cis-hexadec-9-enoyl-[acyl-carrier protein] (n-C16:1) -> 1-hexadec-9-enoyl-sn-glycerol 3-phosphate + Acyl carrier protein in the cytosol. Glycerol-3-phosphate acyltransferase (C16:1) (EC 2.3.1.15), encoded by WP_020403111.1.
- Glycerol 3-phosphate + Octadecanoyl-ACP (n-C18:0ACP) -> 1-octadecanoyl-sn-glycerol 3-phosphate + Acyl carrier protein in the cytosol. Glycerol-3-phosphate acyltransferase (C18:0) (EC 2.3.1.15), encoded by WP_020403111.1.
- Glycerol 3-phosphate + Cis-octadec-11-enoyl-[acyl-carrier protein] (n-C18:1) -> 1-octadec-11-enoyl-sn-glycerol 3-phosphate + Acyl carrier protein in the cytosol. Glycerol-3-phosphate acyltransferase (C18:1) (EC 2.3.1.15), encoded by WP_020403111.1.
- Glycerol 3-phosphate + Nicotinamide adenine dinucleotide <-> Dihydroxyacetone phosphate + H+ + Nicotinamide adenine dinucleotide - reduced in the cytosol. Glycerol-3-phosphate dehydrogenase (NAD) (EC 1.1.1.94), encoded by WP_020404529.1 or WP_040516968.1.
- Glycerophosphoglycerol + H2O -> Glycerol + Glycerol 3-phosphate + H+ in the cytosol. Glycerophosphodiester phosphodiesterase (Glycerophosphoglycerol) (EC 3.1.4.46), encoded by WP_020401917.1 or WP_051069680.1.
- H2O + Phosphatidylglycerophosphate (didodecanoyl, n-C12:0) -> Phosphatidylglycerol (didodecanoyl, n-C12:0) + Phosphate in the periplasm. Phosphatidylglycerol phosphate phosphatase (periplasm, n-C14:0) (EC 3.1.3.27), encoded by WP_020402021.1.
- H2O + Phosphatidylglycerol (didodecanoyl, n-C12:0) -> 1-Acyl-sn-glycero-3-phosphoglycerol (n-C12:0) + Dodecanoate (n-C12:0) + H+ in the periplasm. Phospholipase A2 (phosphatidylglycerol, n-C12:0) (periplasm), no gene assigned.
- 1-Acyl-sn-glycero-3-phosphoglycerol (n-C12:0) + H2O -> Dodecanoate (n-C12:0) + Glycerophosphoglycerol + H+ in the periplasm. Lysophospholipase L1 (2-acylglycerophosphoglycerol, n-C12:0) (periplasm), encoded by WP_020403259.1.
- H2O + Phosphatidylglycerophosphate (ditetradecanoyl, n-C14:0) -> Phosphatidylglycerol (ditetradecanoyl, n-C14:0) + Phosphate in the periplasm. Phosphatidylglycerol phosphate phosphatase (periplasm, n-C14:0), encoded by WP_020402021.1.
- H2O + Phosphatidylglycerol (ditetradecanoyl, n-C14:0) -> 1-Acyl-sn-glycero-3-phosphoglycerol (n-C14:0) + H+ + Tetradecanoate (n-C14:0) in the periplasm. Phospholipase A2 (phosphatidylglycerol, n-C14:0) (periplasm), no gene assigned.
- 1-Acyl-sn-glycero-3-phosphoglycerol (n-C14:0) + H2O -> Glycerophosphoglycerol + H+ + Tetradecanoate (n-C14:0) in the periplasm. Lysophospholipase L1 (2-acylglycerophosphoglycerol, n-C14:0) (periplasm), encoded by WP_020403259.1.
- H2O + Phosphatidylglycerophosphate (ditetradec-7-enoyl, n-C14:1) -> Phosphatidylglycerol (ditetradec-7-enoyl, n-C14:1) + Phosphate in the periplasm. Phosphatidylglycerol phosphate phosphatase (periplasm, n-C14:1), encoded by WP_020402021.1.
- H2O + Phosphatidylglycerol (ditetradec-7-enoyl, n-C14:1) -> 1-Acyl-sn-glycero-3-phosphoglycerol (n-C14:1) + H+ + Tetradecenoate (n-C14:1) in the periplasm. Phospholipase A2 (phosphatidylglycerol, n-C14:1) (periplasm), no gene assigned.
- 1-Acyl-sn-glycero-3-phosphoglycerol (n-C14:1) + H2O -> Glycerophosphoglycerol + H+ + Tetradecenoate (n-C14:1) in the periplasm. Lysophospholipase L1 (2-acylglycerophosphoglycerol, n-C14:1) (periplasm), encoded by WP_020403259.1.
- H2O + Phosphatidylglycerophosphate (dihexadecanoyl, n-C16:0) -> Phosphatidylglycerol (dihexadecanoyl, n-C16:0) + Phosphate in the periplasm. Phosphatidylglycerol phosphate phosphatase (periplasm, n-C16:0) (EC 3.1.3.27), encoded by WP_020402021.1.
- H2O + Phosphatidylglycerol (dihexadecanoyl, n-C16:0) -> 1-Acyl-sn-glycero-3-phosphoglycerol (n-C16:0) + H+ + Hexadecanoate (n-C16:0) in the periplasm. Phospholipase A2 (phosphatidylglycerol, n-C16:0) (periplasm), no gene assigned.
- 1-Acyl-sn-glycero-3-phosphoglycerol (n-C16:0) + H2O -> Glycerophosphoglycerol + H+ + Hexadecanoate (n-C16:0) in the periplasm. Lysophospholipase L1 (2-acylglycerophosphoglycerol, n-C16:0) (periplasm), encoded by WP_020403259.1.
- H2O + Phosphatidylglycerophosphate (dihexadec-9-enoyl, n-C16:1) -> Phosphatidylglycerol (dihexadec-9-enoyl, n-C16:1) + Phosphate in the periplasm. Phosphatidylglycerol phosphate phosphatase (periplasm, n-C16:1) (EC 3.1.3.27), encoded by WP_020402021.1.
- H2O + Phosphatidylglycerol (dihexadec-9-enoyl, n-C16:1) -> 1-Acyl-sn-glycero-3-phosphoglycerol (n-C16:1) + H+ + Hexadecenoate (n-C16:1) in the periplasm. Phospholipase A2 (phosphatidylglycerol, n-C16:1) (periplasm), no gene assigned.
- 1-Acyl-sn-glycero-3-phosphoglycerol (n-C16:1) + H2O -> Glycerophosphoglycerol + H+ + Hexadecenoate (n-C16:1) in the periplasm. Lysophospholipase L1 (2-acylglycerophosphoglycerol, n-C16:1) (periplasm), encoded by WP_020403259.1.
- H2O + Phosphatidylglycerophosphate (dioctadecanoyl, n-C18:0) -> Phosphatidylglycerol (dioctadecanoyl, n-C18:0) + Phosphate in the periplasm. Phosphatidylglycerol phosphate phosphatase (periplasm, n-C18:0) (EC 3.1.3.27), encoded by WP_020402021.1.
- H2O + Phosphatidylglycerol (dioctadecanoyl, n-C18:0) -> 1-Acyl-sn-glycero-3-phosphoglycerol (n-C18:0) + H+ + Octadecanoate (n-C18:0) in the periplasm. Phospholipase A2 (phosphatidylglycerol, n-C18:0) (periplasm), no gene assigned.
- 1-Acyl-sn-glycero-3-phosphoglycerol (n-C18:0) + H2O -> Glycerophosphoglycerol + H+ + Octadecanoate (n-C18:0) in the periplasm. Lysophospholipase L1 (2-acylglycerophosphoglycerol, n-C18:0) (periplasm), encoded by WP_020403259.1.
- H2O + Phosphatidylglycerophosphate (dioctadec-11-enoyl, n-C18:1) -> Phosphatidylglycerol (dioctadec-11-enoyl, n-C18:1) + Phosphate in the periplasm. Phosphatidylglycerol phosphate phosphatase (periplasm, n-C18:1) (EC 3.1.3.27), encoded by WP_020402021.1.
- H2O + Phosphatidylglycerol (dioctadec-11-enoyl, n-C18:1) -> 1-Acyl-sn-glycero-3-phosphoglycerol (n-C18:1) + H+ + Octadecenoate (n-C18:1) in the periplasm. Phospholipase A2 (phosphatidylglycerol, n-C18:1) (periplasm), no gene assigned.
- 1-Acyl-sn-glycero-3-phosphoglycerol (n-C18:1) + H2O -> Glycerophosphoglycerol + H+ + Octadecenoate (n-C18:1) in the periplasm. Lysophospholipase L1 (2-acylglycerophosphoglycerol, n-C18:1) (periplasm), encoded by WP_020403259.1.
- H2O + 1,2-didodecanoyl-sn-glycerol 3-phosphate -> 1-dodecanoyl-sn-glycerol 3-phosphate + Dodecanoate (n-C12:0) + H+ in the periplasm. Phospholipase A2 (phosphatidate, n-C12:0) (periplasm) (EC 3.1.1.4), no gene assigned.
- 1-dodecanoyl-sn-glycerol 3-phosphate + H2O -> Dodecanoate (n-C12:0) + Glycerol 3-phosphate + H+ in the periplasm. Lysophospholipase L1 (2-acylglycerophosphotidate, n-C12:0) (periplasm) (EC 3.1.1.5), encoded by WP_020403259.1.
- H2O + 1,2-ditetradecanoyl-sn-glycerol 3-phosphate -> 1-tetradecanoyl-sn-glycerol 3-phosphate + H+ + Tetradecanoate (n-C14:0) in the periplasm. Phospholipase A2 (phosphatidate, n-C14:0) (periplasm) (EC 3.1.1.4), no gene assigned.
- 1-tetradecanoyl-sn-glycerol 3-phosphate + H2O -> Glycerol 3-phosphate + H+ + Tetradecanoate (n-C14:0) in the periplasm. Lysophospholipase L1 (2-acylglycerophosphotidate, n-C14:0) (periplasm) (EC 3.1.1.5), encoded by WP_020403259.1.
- H2O + 1,2-ditetradec-7-enoyl-sn-glycerol 3-phosphate -> 1-tetradec-7-enoyl-sn-glycerol 3-phosphate + H+ + Tetradecenoate (n-C14:1) in the periplasm. Phospholipase A2 (phosphatidate, n-C14:1) (periplasm) (EC 3.1.1.4), no gene assigned.
- 1-tetradec-7-enoyl-sn-glycerol 3-phosphate + H2O -> Glycerol 3-phosphate + H+ + Tetradecenoate (n-C14:1) in the periplasm. Lysophospholipase L1 (2-acylglycerophosphotidate, n-C14:1) (periplasm) (EC 3.1.1.5), encoded by WP_020403259.1.
- H2O + 1,2-dihexadecanoyl-sn-glycerol 3-phosphate -> 1-hexadecanoyl-sn-glycerol 3-phosphate + H+ + Hexadecanoate (n-C16:0) in the periplasm. Phospholipase A2 (phosphatidate, n-C16:0) (periplasm) (EC 3.1.1.4), no gene assigned.
- 1-hexadecanoyl-sn-glycerol 3-phosphate + H2O -> Glycerol 3-phosphate + H+ + Hexadecanoate (n-C16:0) in the periplasm. Lysophospholipase L1 (2-acylglycerophosphotidate, n-C16:0) (periplasm) (EC 3.1.1.5), encoded by WP_020403259.1.
- H2O + 1,2-dihexadec-9-enoyl-sn-glycerol 3-phosphate -> 1-hexadec-9-enoyl-sn-glycerol 3-phosphate + H+ + Hexadecenoate (n-C16:1) in the periplasm. Phospholipase A2 (phosphatidate, n-C16:1) (periplasm), no gene assigned.
- 1-hexadec-9-enoyl-sn-glycerol 3-phosphate + H2O -> Glycerol 3-phosphate + H+ + Hexadecenoate (n-C16:1) in the periplasm. Lysophospholipase L1 (2-acylglycerophosphotidate, n-C16:1) (periplasm), encoded by WP_020403259.1.
- H2O + 1,2-dioctadecanoyl-sn-glycerol 3-phosphate -> 1-octadecanoyl-sn-glycerol 3-phosphate + H+ + Octadecanoate (n-C18:0) in the periplasm. Phospholipase A2 (phosphatidate, n-C18:0) (periplasm) (EC 3.1.1.4), no gene assigned.
- 1-octadecanoyl-sn-glycerol 3-phosphate + H2O -> Glycerol 3-phosphate + H+ + Octadecanoate (n-C18:0) in the periplasm. Lysophospholipase L1 (2-acylglycerophosphotidate, n-C18:0) (periplasm) (EC 3.1.1.5), encoded by WP_020403259.1.
- H2O + 1,2-dioctadec-11-enoyl-sn-glycerol 3-phosphate -> 1-octadec-11-enoyl-sn-glycerol 3-phosphate + H+ + Octadecenoate (n-C18:1) in the periplasm. Phospholipase A2 (phosphatidate, n-C18:1) (periplasm), no gene assigned.
- 1-octadec-11-enoyl-sn-glycerol 3-phosphate + H2O -> Glycerol 3-phosphate + H+ + Octadecenoate (n-C18:1) in the periplasm. Lysophospholipase L1 (2-acylglycerophosphotidate, n-C18:1) (periplasm), encoded by WP_020403259.1.
- H2O + Phosphatidylethanolamine (didodecanoyl, n-C12:0) -> 1-Acyl-sn-glycero-3-phosphoethanolamine (n-C12:0) + Dodecanoate (n-C12:0) + H+ in the periplasm. Phospholipase A2 (phosphatidylethanolamine, n-C12:0) (periplasm), no gene assigned.
- 1-Acyl-sn-glycero-3-phosphoethanolamine (n-C12:0) + H2O -> Dodecanoate (n-C12:0) + Sn-Glycero-3-phosphoethanolamine + H+ in the periplasm. Lysophospholipase L1 (2-acylglycerophosphoethanolamine, n-C12:0) (periplasm), encoded by WP_020403259.1.
- H2O + Phosphatidylethanolamine (ditetradecanoyl, n-C14:0) -> 1-Acyl-sn-glycero-3-phosphoethanolamine (n-C14:0) + H+ + Tetradecanoate (n-C14:0) in the periplasm. Phospholipase A2 (phosphatidylethanolamine, n-C14:0) (periplasm), no gene assigned.
- 1-Acyl-sn-glycero-3-phosphoethanolamine (n-C14:0) + H2O -> Sn-Glycero-3-phosphoethanolamine + H+ + Tetradecanoate (n-C14:0) in the periplasm. Lysophospholipase L1 (2-acylglycerophosphoethanolamine, n-C14:0) (periplasm), encoded by WP_020403259.1.
- H2O + Phosphatidylethanolamine (ditetradec-7-enoyl, n-C14:1) -> 1-Acyl-sn-glycero-3-phosphoethanolamine (n-C14:1) + H+ + Tetradecenoate (n-C14:1) in the periplasm. Phospholipase A2 (phosphatidylethanolamine, n-C14:1) (periplasm), no gene assigned.
- 1-Acyl-sn-glycero-3-phosphoethanolamine (n-C14:1) + H2O -> Sn-Glycero-3-phosphoethanolamine + H+ + Tetradecenoate (n-C14:1) in the periplasm. Lysophospholipase L1 (2-acylglycerophosphoethanolamine, n-C14:1) (periplasm), encoded by WP_020403259.1.
- H2O + Phosphatidylethanolamine (dihexadecanoyl, n-C16:0) -> 1-Acyl-sn-glycero-3-phosphoethanolamine (n-C16:0) + H+ + Hexadecanoate (n-C16:0) in the periplasm. Phospholipase A2 (phosphatidylethanolamine, n-C16:0) (periplasm), no gene assigned.
- 1-Acyl-sn-glycero-3-phosphoethanolamine (n-C16:0) + H2O -> Sn-Glycero-3-phosphoethanolamine + H+ + Hexadecanoate (n-C16:0) in the periplasm. Lysophospholipase L1 (2-acylglycerophosphoethanolamine, n-C16:0) (periplasm), encoded by WP_020403259.1.
- H2O + Phosphatidylethanolamine (dihexadec-9enoyl, n-C16:1) -> 1-Acyl-sn-glycero-3-phosphoethanolamine (n-C16:1) + H+ + Hexadecenoate (n-C16:1) in the periplasm. Phospholipase A2 (phosphatidylethanolamine, n-C16:1) (periplasm), no gene assigned.
- 1-Acyl-sn-glycero-3-phosphoethanolamine (n-C16:1) + H2O -> Sn-Glycero-3-phosphoethanolamine + H+ + Hexadecenoate (n-C16:1) in the periplasm. Lysophospholipase L1 (2-acylglycerophosphoethanolamine, n-C16:1) (periplasm), encoded by WP_020403259.1.
- H2O + Phosphatidylethanolamine (dioctadecanoyl, n-C18:0) -> 1-Acyl-sn-glycero-3-phosphoethanolamine (n-C18:0) + H+ + Octadecanoate (n-C18:0) in the periplasm. Phospholipase A2 (phosphatidylethanolamine, n-C18:0) (periplasm), no gene assigned.
- 1-Acyl-sn-glycero-3-phosphoethanolamine (n-C18:0) + H2O -> Sn-Glycero-3-phosphoethanolamine + H+ + Octadecanoate (n-C18:0) in the periplasm. Lysophospholipase L1 (2-acylglycerophosphoethanolamine, n-C18:0) (periplasm), encoded by WP_020403259.1.
- H2O + Phosphatidylethanolamine (dioctadec-11-enoyl, n-C18:1) -> 1-Acyl-sn-glycero-3-phosphoethanolamine (n-C18:1) + H+ + Octadecenoate (n-C18:1) in the periplasm. Phospholipase A2 (phosphatidylethanolamine, n-C18:1) (periplasm), no gene assigned.
- 1-Acyl-sn-glycero-3-phosphoethanolamine (n-C18:1) + H2O -> Sn-Glycero-3-phosphoethanolamine + H+ + Octadecenoate (n-C18:1) in the periplasm. Lysophospholipase L1 (2-acylglycerophosphoethanolamine, n-C18:1) (periplasm), encoded by WP_020403259.1.

Subsystem: Glycerophospholipid metabolism